Organism: Brenneria goodwinii. Proteins placed by automatic annotation (unreviewed entries).

Sub-pathway: AMP from IMP
Step 1 of 2: adenylosuccinate synthase (EC 6.3.4.4). Genes: purA (BN1221_02279, A0A0G4JVD3)
  IMP + L-aspartate + GTP = N(6)-(1,2-dicarboxyethyl)-AMP + GDP + phosphate + 2 H(+) [RHEA:15753]
Step 2 of 2: adenylosuccinate lyase (EC 4.3.2.2). Genes: BN1221_04350 (A0A0G4K168)
  (2S)-2-[5-amino-1-(5-phospho-beta-D-ribosyl)imidazole-4-carboxamido]succinate = 5-amino-1-(5-phospho-beta-D-ribosyl)imidazole-4-carboxamide + fumarate [RHEA:23920]
  N(6)-(1,2-dicarboxyethyl)-AMP = fumarate + AMP [RHEA:16853]

Pathway: AMP biosynthesis via de novo pathway (purine metabolism) in Brenneria goodwinii.
